Thiamine metabolism - Borrelia coriaceae
KEGG pathway bcoi00730
Organism: Borrelia coriaceae (Prokaryotes > Bacteria > Spirochaetota > Borrelia)
Projected from a reference pathway through KEGG orthologs, so not all of it need apply to this organism.
Only part of this genome's gene assignments is listed here.
Class: Metabolism > Metabolism of cofactors and vitamins

[Reactions]
Thiamin monophosphate => Thiamine. Thiamin monophosphate + H2O <=> Thiamine + Orthophosphate (R02135, EC 3.1.3.100). Catalysed by ribosome biogenesis GTPase / thiamine phosphate phosphatase: rsgA (bcCo53_000097).
Thiamin diphosphate => Thiamin monophosphate. Thiamin diphosphate + H2O <=> Thiamin monophosphate + Orthophosphate (R00615, EC 3.6.1.-). Catalysed by ribosome biogenesis GTPase / thiamine phosphate phosphatase: rsgA.
